Pathway: Fluorobenzoate degradation - Methyloradius palustris
KEGG pathway mpau00364
Organism: Methyloradius palustris (Prokaryotes > Bacteria > Betaproteobacteria > Methyloradius)
Projected from a reference pathway through KEGG orthologs, so not all of it need apply to this organism.
Only part of this genome's gene assignments is listed here.
Class: Metabolism > Xenobiotics biodegradation and metabolism

[Reactions]
5-Fluoromuconolactone => 2-Maleylacetate. 5-Fluoromuconolactone + H2O <=> 2-Maleylacetate + Hydrofluoric acid (R08120, EC 3.1.1.45). Catalysed by carboxymethylenebutenolidase: ZMTM_00170, ZMTM_25480.
4-Fluoromuconolactone => 2-Maleylacetate. 4-Fluoromuconolactone + H2O <=> 2-Maleylacetate + Hydrofluoric acid (R08121, EC 3.1.1.45). Catalysed by carboxymethylenebutenolidase: ZMTM_00170, ZMTM_25480.
